L-methionine biosynthesis via de novo pathway in Pluvianellus socialis

Class: Amino-acid biosynthesis. Proteins placed by automatic annotation (unreviewed entries).

Sub-pathway: L-methionine from L-homocysteine (MetH route)
Step 1 of 1: methionine synthase (EC 2.1.1.13). Genes: Mtr_0 (PLUSOC_R10399, A0A7L3DM38)
  (6S)-5-methyl-5,6,7,8-tetrahydrofolate + L-homocysteine = (6S)-5,6,7,8-tetrahydrofolate + L-methionine [RHEA:11172]

Not placed at a step:
Other members. Genes: Bhmt (PLUSOC_R02514, A0A7L3DDW7)
